Organism: Oryza sativa Japonica Group
Source: MapMan bin assignment (MapMan store resource 541)

Component CBP80 (1):
LOC4332822

Component CBP20 (1):
LOC4329963

MapMan bin: RNA processing > RNA export > receptor-mediated nuclear transport > RNA Cap-Binding Complex (CBC)
Identifier: 16.3.1.3
Parent bin: RNA processing > RNA export > receptor-mediated nuclear transport
Child terms with annotated genes: RNA processing > RNA export > receptor-mediated nuclear transport > RNA Cap-Binding Complex (CBC) > component CBP80 (1); RNA processing > RNA export > receptor-mediated nuclear transport > RNA Cap-Binding Complex (CBC) > component CBP20 (1)
